Pathway: Bacterial invasion of epithelial cells - Entamoeba invadens
KEGG pathway eiv05100
Organism: Entamoeba invadens (Eukaryotes > Protists > Amoebozoa > Entamoeba)
Derived from the reference map by orthology, which does not show that the pathway is active here.
Class: Human Diseases > Infectious disease: bacterial

Many pathogenic bacteria can invade phagocytic and non-phagocytic cells and colonize them intracellularly, then become disseminated to other cells. Invasive bacteria induce their own uptake by non-phagocytic host cells (e.g. epithelial cells) using two mechanisms referred to as zipper model and trigger model. Listeria, Staphylococcus, Streptococcus, and Yersinia are examples of bacteria that enter using the zipper model. These bacteria express proteins on their surfaces that interact with cellular receptors, initiating signalling cascades that result in close apposition of the cellular membrane around the entering bacteria. Shigella and Salmonella are the examples of bacteria entering cells using the trigger model. These bacteria use type III secretion systems to inject protein effectors that interact with the actin cytoskeleton.

[Interactions and regulation (reference wiring, genes placed by orthology)]
EIN_403890 [PXN] activates EIN_043190 [ACTB_G1] group (EIN_043190 [ACTB_G1], EIN_054230 [ACTB_G1], EIN_117310 [ACTB_G1], EIN_145800 [ACTB_G1], EIN_145870 [ACTB_G1], EIN_309200 [ACTB_G1], EIN_309760 [ACTB_G1], EIN_369650 [ACTB_G1], EIN_370100 [ACTB_G1], EIN_371380 [ACTB_G1], EIN_372340 [ACTB_G1], EIN_375750 [ACTB_G1], EIN_375820 [ACTB_G1], EIN_376830 [ACTB_G1], EIN_377220 [ACTB_G1], EIN_504880 [ACTB_G1]).
EIN_296890 [WASL] activates EIN_359880 [ACTR2] group (EIN_359880 [ACTR2], EIN_092220 [ACTR3], EIN_328380 [ARPC4], EIN_224430 [ARPC3], EIN_378190 [ARPC2]).
EIN_359880 [ACTR2] group activates EIN_043190 [ACTB_G1] group.
EIN_245250 [RHOA]/EIN_261790 [RHOA]/EIN_308980 [RHOA] activates EIN_043190 [ACTB_G1] group.

[Genes]
EIN_082310: phosphatidylinositol-4,5-bisphosphate 3-kinase catalytic subunit beta isoform, putative [K00922; EC 2.7.1.153]
EIN_133870: phosphatidylinositol 3-kinase, putative [K00922; EC 2.7.1.153]
EIN_151380: phosphatidylinositol 3-kinase, putative [K00922; EC 2.7.1.153]
EIN_229690: phosphatidylinositol-4,5-bisphosphate 3-kinase catalytic subunit delta isoform, putative [K00922; EC 2.7.1.153]
EIN_249470: phosphatidylinositol-4,5-bisphosphate 3-kinase catalytic subunit delta isoform, putative [K00922; EC 2.7.1.153]
EIN_045230: Rho GTPase, putative [K04392]
EIN_084760: RAC GTPase, putative [K04392]
EIN_085990: RAC GTPase, putative [K04392]
EIN_096340: hypothetical protein [K04392]
EIN_118060: hypothetical protein [K04392]
EIN_119580: RAC GTPase, putative [K04392]
EIN_124150: RAC GTPase, putative [K04392]
EIN_143890: Rho GTPase, putative [K04392]
EIN_146110: hypothetical protein [K04392]
EIN_155700: Rho GTPase, putative [K04392]
EIN_192840: RAC GTPase, putative [K04392]
EIN_199690: rho family gtpase [K04392]
EIN_239490: Rho GTPase, putative [K04392]
EIN_240350: Rho GTPase, putative [K04392]
EIN_273460: hypothetical protein [K04392]
EIN_275820: Rho GTPase, putative [K04392]
EIN_282590: Rho GTPase, putative [K04392]
EIN_287150: Rho GTPase, putative [K04392]
EIN_310030: Rho GTPase, putative [K04392]
EIN_329750: Rho GTPase, putative [K04392]
EIN_404930: RAC GTPase, putative [K04392]
EIN_412190: Rho GTPase, putative [K04392]
EIN_424950: RAC GTPase, putative [K04392]
EIN_442630: RAC GTPase, putative [K04392]
EIN_482130: Rho GTPase, putative [K04392]
EIN_485970: RAC GTPase, putative [K04392]
EIN_498610: Ras family protein [K04392]
EIN_510720: Rho GTPase, putative [K04392]
EIN_296890: Wiskott-Aldrich syndrome protein, putative [K23612]
EIN_359880: hypothetical protein [K17260]
EIN_092220: hypothetical protein [K18584]
EIN_378190: hypothetical protein [K05758]
EIN_224430: hypothetical protein [K05756]
EIN_328380: arp2/3 complex 20 kD subunit, putative [K05755]
EIN_043190: actin, putative [K05692]
EIN_054230: actin, putative [K05692]
EIN_117310: actin, putative [K05692]
EIN_145800: actin, putative [K05692]
EIN_145870: actin, putative [K05692]
EIN_309200: actin, putative [K05692]
EIN_309760: actin, putative [K05692]
EIN_369650: actin, putative [K05692]
EIN_370100: actin, putative [K05692]
EIN_371380: actin, putative [K05692]
EIN_372340: actin, putative [K05692]
EIN_375750: actin, putative [K05692]
EIN_375820: actin, putative [K05692]
EIN_376830: actin, putative [K05692]
EIN_377220: actin, putative [K05692]
EIN_504880: actin, putative [K05692]
EIN_379990: clathrin heavy chain, putative [K04646]
EIN_403890: transforming growth factor beta-1-induced transcript 1 protein, putative [K05760]
EIN_162080: Rho GTPase, putative [K07863]
EIN_245250: Rho GTPase, putative [K04513]
EIN_261790: GTP-binding protein RHO1 precursor, putative [K04513]
EIN_308980: GTP-binding protein RHO1 precursor, putative [K04513]
